A KEGG organism pathway
Organism: Leopardus geoffroyi (Geoffroy's cat) (Eukaryotes > Animals > Mammals > Carnivora)
Genes are placed on KEGG's reference pathway by orthology. The organism may not use every step.

## Interactions and regulation (reference wiring, genes placed by orthology)
CRB1/CRB2 binds CRB1/CRB2.
CDH1 binds CDH1.
PARD3 binds PARD6A/PARD6B/PARD6G.
PARD6A/PARD6B/PARD6G binds PRKCZ/PRKCI.
PATJ binds PALS1.
PALS1 binds AMOT.
AMOT binds YAP1/WWTR1.
WTIP/AJUBA/LIMD1 inhibits SAV1 and LATS2/LATS1.
LATS2/LATS1 inhibits YAP1/WWTR1 by phosphorylation.
The complex of LLGL1/LLGL2 + SCRIB + DLG1 group (DLG1, DLG2, DLG3, DLG4, DLG5) indirectly inhibits YAP1/WWTR1.
BTRC/FBXW11 inhibits YAP1/WWTR1.
CSNK1D/123592180 [CSNK1E] inhibits YAP1/WWTR1.
The complex of YAP1/WWTR1 + TP73 induces expression of BBC3.
The complex of YAP1/WWTR1 + TEAD2 group (TEAD2, TEAD4, TEAD1, 123609612 [TEAD]) induces expression of CCN2 and GLI2.
TGFB1/TGFB2/TGFB3 activates TGFBR1/TGFBR2.
TGFBR1/TGFBR2 activates SMAD2/SMAD3 by phosphorylation.
SMAD2/SMAD3 activates BMPR1A/BMPR1B/BMPR2 and SMAD1 by phosphorylation.
SMAD2/SMAD3 binds SMAD4.
BMPR1A/BMPR1B/BMPR2 activates SMAD1 by phosphorylation.
SMAD1 binds SMAD4.
YAP1 inhibits TGFBR1/TGFBR2 and SMAD2/SMAD3.
PPP2CB group (PPP2CB, PPP2CA, PPP2R1A, PPP2R1B, PPP2R2D, PPP2R2A, PPP2R2C, PPP2R2B) activates YAP1/WWTR1 by dephosphorylation.
The complex of PPP1CB/PPP1CC/PPP1CA + TP53BP2 activates YAP1/WWTR1 by dephosphorylation.
YAP1/WWTR1 induces expression of AREG, 123595871 [AFP], ITGB2 and FGF1.
The complex of SMAD4 + YAP1/WWTR1 + SMAD2/SMAD3 induces expression of SERPINE1 and CCN2.
BMP2 group (BMP2, BMP4, BMP5, BMP6, BMP7, BMP8A, BMP8B, GDF5, GDF6, GDF7, AMH) activates BMPR1A/BMPR1B/BMPR2.
WNT1 group (WNT1, WNT2B, WNT2, WNT4, WNT5B, WNT5A, WNT6, WNT7B, WNT7A, WNT9A, WNT9B, WNT10B, WNT10A, WNT11, WNT16) activates FZD7 group (FZD7, FZD1, FZD2, FZD3, FZD4, FZD8, FZD5, FZD6, FZD10, FZD9).
FZD7 group activates DVL1/DVL2/DVL3.
The complex of CSNK1D/123592180 [CSNK1E] + DVL1/DVL2/DVL3 inhibits GSK3B.
GSK3B inhibits the complex of CTNNB1 + APC2/APC + AXIN1/AXIN2 by phosphorylation.
The complex of WWTR1 + YWHAB group (YWHAB, YWHAQ, YWHAZ, YWHAE, YWHAH, YWHAG, 123587867 [YWHAB_Q_Z], 123593358 [YWHAE]) inhibits CSNK1D/123592180 [CSNK1E].
CTNNB1 activates TCF7/TCF7L2/LEF1.
The complex of SMAD1 + SMAD4 + YAP1 induces expression of ID1 and ID2.
The complex of TCF7/TCF7L2/LEF1 + TEAD2 group + YAP1 induces expression of AXIN1/AXIN2, NKD1/NKD2, MYC, CCND1/CCND2/CCND3, SOX2, SNAI2 and BIRC2/123602233 [BIRC2_3].
CTNNA3/CTNNA1/CTNNA2 activates YWHAB group.
YWHAB group binds YAP1/WWTR1.

## Genes
WNT2B (123598458): wingless-type MMTV integration site family, member 2 [K00182]
WNT2 (123606749): wingless-type MMTV integration site family, member 2 [K00182]
WNT4 (123597346): wingless-type MMTV integration site family, member 4 [K00408]
WNT5B (123590911): wingless-type MMTV integration site family, member 5 [K00444]
WNT5A (123605760): wingless-type MMTV integration site family, member 5 [K00444]
WNT6 (123599479): wingless-type MMTV integration site family, member 6 [K00445]
WNT7B (123590618): wingless-type MMTV integration site family, member 7 [K00572]
WNT7A (123606029): wingless-type MMTV integration site family, member 7 [K00572]
WNT9A (123601072): wingless-type MMTV integration site family, member 9 [K01064]
WNT9B (123603890): wingless-type MMTV integration site family, member 9 [K01064]
WNT10B (123590596): wingless-type MMTV integration site family, member 10 [K01357]
WNT10A (123599480): wingless-type MMTV integration site family, member 10 [K01357]
WNT11 (123601140): wingless-type MMTV integration site family, member 11 [K01384]
WNT16 (123606767): wingless-type MMTV integration site family, member 16 [K01558]
APC2 (123605002): adenomatosis polyposis coli protein [K02085]
APC (123609637): adenomatosis polyposis coli protein [K02085]
CTNNB1 (123575759): catenin beta 1 [K02105]
AXIN1 (123588767): axin 1 [K02157]
FZD2 (123603828): frizzled 2 [K02235]
FZD3 (123589474): frizzled 3 [K02329]
DVL1 (123597006): segment polarity protein dishevelled [K02353]
DVL2 (123604295): segment polarity protein dishevelled [K02353]
DVL3 (123611175): segment polarity protein dishevelled [K02353]
FZD4 (123601052): (RefSeq) frizzled-4 isoform X1 [K02354]
FZD8 (123590411): frizzled 5/8 [K02375]
FZD5 (123599383): frizzled 5/8 [K02375]
FZD6 (123585627): frizzled 6 [K02376]
FZD7 (123599318): frizzled 1/7 [K02432]
FZD1 (123607537): frizzled 1/7 [K02432]
TCF7 (123603765): transcription factor 7 [K02620]
FZD10 (123587828): (RefSeq) frizzled-10 [K02842]
FZD9 (123589489): (RefSeq) frizzled-9 [K02842]
GSK3B (123610928): glycogen synthase kinase 3 beta [K03083; EC 2.7.11.26]
WNT1 (123590747): wingless-type MMTV integration site family, member 1 [K03209]
NKD1 (123579129): (RefSeq) protein naked cuticle homolog 1 isoform X1 [K03213]
NKD2 (123584013): (RefSeq) protein naked cuticle homolog 2 [K03213]
BTRC (123576980): F-box and WD-40 domain protein 1/11 [K03362]
FBXW11 (123610625): F-box and WD-40 domain protein 1/11 [K03362]
PPP2R1A (123577995): serine/threonine-protein phosphatase 2A regulatory subunit A [K03456]
PPP2R1B (123600642): serine/threonine-protein phosphatase 2A regulatory subunit A [K03456]
SERPINE1 (123589738): plasminogen activator inhibitor 1 [K03982]
PARD3 (123592067): partitioning defective protein 3 [K04237]
PPP2R2D (123577236): serine/threonine-protein phosphatase 2A regulatory subunit B [K04354]
PPP2R2A (123587033): serine/threonine-protein phosphatase 2A regulatory subunit B [K04354]
PPP2R2C (123596203): serine/threonine-protein phosphatase 2A regulatory subunit B [K04354]
PPP2R2B (123605637): serine/threonine-protein phosphatase 2A regulatory subunit B [K04354]
MYC (123585460): Myc proto-oncogene protein [K04377]
PPP2CB (123586726): serine/threonine-protein phosphatase 2A catalytic subunit [K04382; EC 3.1.3.16]
PPP2CA (123603783): serine/threonine-protein phosphatase 2A catalytic subunit [K04382; EC 3.1.3.16]
AXIN2 (123603956): axin 2 [K04385]
TGFBR2 (123575738): TGF-beta receptor type-2 [K04388; EC 2.7.11.30]
TCF7L2 (123577083): transcription factor 7-like 2 [K04491]
LEF1 (123594191): lymphoid enhancer-binding factor 1 [K04492]
SMAD2 (123588297): mothers against decapentaplegic homolog 2 [K04500]
SMAD4 (123587753): mothers against decapentaplegic homolog 4 [K04501]
CCND1 (123602056): G1/S-specific cyclin-D1 [K04503]
BMP4 (123583856): bone morphogenetic protein 4 [K04662]
BMP5 (123608538): bone morphogenetic protein 5 [K04663]
GDF5 (123580285): growth differentiation factor 5 [K04664]
AMH (123605046): anti-mullerian hormone [K04665]
BMPR2 (123599325): bone morphogenetic protein receptor type-2 [K04671; EC 2.7.11.30]
BMPR1A (123576709): (RefSeq) bone morphogenetic protein receptor type-1A [K04673; EC 2.7.11.30]
TGFBR1 (123593851): TGF-beta receptor type-1 [K04674; EC 2.7.11.30]
SMAD1 (123591889): mothers against decapentaplegic homolog 1 [K04676]
ID1 (123580340): DNA-binding protein inhibitor ID1 [K04680]
CDH1 (123579359): (RefSeq) cadherin-1 [K05689]
CTNNA3 (123576579): catenin alpha [K05691]
CTNNA1 (123580457): catenin alpha [K05691]
CTNNA2 (123581029): catenin alpha [K05691]
ACTB (123589369): actin beta/gamma 1 [K05692]
ACTG1 (123604130): actin beta/gamma 1 [K05692]
SNAI2 (123586308): snail 2 [K05706]
PRKCI (123611263): atypical protein kinase C iota type [K06069; EC 2.7.11.13]
PALS1 (123584016): (RefSeq) protein PALS1 isoform X1 [K06091]
PATJ (123597991): InaD-like protein [K06092]
PARD6A (123579321): partitioning defective protein 6 [K06093]
PARD6B (123580021): partitioning defective protein 6 [K06093]
PARD6G (123587956): partitioning defective protein 6 [K06093]
LLGL1 (123603106): lethal(2) giant larvae protein [K06094]
LLGL2 (123604525): lethal(2) giant larvae protein [K06094]
PPP1CB (123581293): serine/threonine-protein phosphatase PP1 catalytic subunit [K06269; EC 3.1.3.16]
PPP1CC (123587273): serine/threonine-protein phosphatase PP1 catalytic subunit [K06269; EC 3.1.3.16]
PPP1CA (123601998): serine/threonine-protein phosphatase PP1 catalytic subunit [K06269; EC 3.1.3.16]
ITGB2 (123610471): (RefSeq) integrin beta-2 [K06464]
123593358: 14-3-3 protein epsilon [K06630]
YWHAE (123604425): 14-3-3 protein epsilon [K06630]
MOB1A (123580975): MOB kinase activator 1 [K06685]
MOB1B (123595893): MOB kinase activator 1 [K06685]
CCN2 (123609015): connective tissue growth factor (insulin-like growth factor-binding protein 8) [K06827]
LATS2 (123584880): serine/threonine-protein kinase LATS1/2 [K08791; EC 2.7.11.1]
LATS1 (123609154): serine/threonine-protein kinase LATS1/2 [K08791; EC 2.7.11.1]
CSNK1D (123604170): casein kinase 1, delta [K08959; EC 2.7.11.1]
123592180: casein kinase 1, epsilon [K08960; EC 2.7.11.1]
TEAD2 (123578050): transcriptional enhancer factor [K09448]
TEAD4 (123592042): transcriptional enhancer factor [K09448]
TEAD1 (123601389): transcriptional enhancer factor [K09448]
123609612: transcriptional enhancer factor [K09448]
AREG (123595851): amphiregulin [K09782]
RASSF1 (123605659): Ras association domain-containing protein 1 [K09850]
RASSF6 (123596441): Ras association domain-containing protein 6 [K09854]
BBC3 (123578765): Bcl-2-binding component 3 [K10132]
TP73 (123597075): tumor protein p73 [K10148]
CCND2 (123591183): G1/S-specific cyclin-D2 [K10151]
CCND3 (123608366): G1/S-specific cyclin-D3 [K10152]
DLG4 (123604294): discs large protein 4 [K11828]
DLG2 (123601075): discs large protein 2 [K12075]
DLG1 (123611039): disks large protein 1 [K12076]
TGFB1 (123578892): transforming growth factor beta-1 [K13375]
TGFB2 (123586509): transforming growth factor beta-2 [K13376]
TGFB3 (123584103): transforming growth factor beta-3 [K13377]
BMPR1B (123595118): (RefSeq) bone morphogenetic protein receptor type-1B isoform X1 [K13578; EC 2.7.11.30]
123602233: baculoviral IAP repeat-containing protein 2/3 [K16060]
BIRC2 (123602235): baculoviral IAP repeat-containing protein 2/3 [K16060]
123595871: alpha-fetoprotein-like isoform X1 [K16144]
SCRIB (123586373): protein scribble [K16175]
YWHAB (123580149): 14-3-3 protein beta/theta/zeta [K16197]
YWHAQ (123581622): 14-3-3 protein beta/theta/zeta [K16197]
YWHAZ (123585659): 14-3-3 protein beta/theta/zeta [K16197]
123587867: 14-3-3 protein beta/theta/zeta [K16197]
YWHAH (123587271): 14-3-3 protein gamma/eta [K16198]
YWHAG (123589621): 14-3-3 protein gamma/eta [K16198]
BMP6 (123608062): bone morphogenetic protein 6 [K16620]
BMP7 (123579961): bone morphogenetic protein 7 [K16621]
BMP8A (123599849): bone morphogenetic protein 8 [K16622]
BMP8B (123599859): bone morphogenetic protein 8 [K16622]
CRB1 (123586977): protein crumbs [K16681]
CRB2 (123593846): protein crumbs [K16681]
WTIP (123579026): LIM domain-containing protein [K16682]
AJUBA (123583379): LIM domain-containing protein [K16682]
LIMD1 (123605560): LIM domain-containing protein [K16682]
NF2 (123587979): merlin [K16684]
WWC1 (123610965): protein KIBRA [K16685]
SAV1 (123583817): scaffold protein salvador [K16686]
YAP1 (123602230): transcriptional coactivator YAP1 [K16687]
SOX2 (123611203): transcription factor SOX2 (SOX group B) [K16796]
GLI2 (123598785): zinc finger protein GLI2 [K16798]
AMOT (123594044): angiomotin [K16819]
WWTR1 (123611413): WW domain-containing transcription regulator protein 1 [K16820]
FRMD1 (123609304): FERM domain-containing protein 1 [K16821]
FRMD6 (123583824): FERM domain-containing protein 6 [K16822]
TP53BP2 (123585311): apoptosis-stimulating of p53 protein 2 [K16823]
ID2 (123581638): DNA-binding protein inhibitor ID2 [K17693]
FGF1 (123605365): fibroblast growth factor 1 [K18496]
PRKCZ (123597041): atypical protein kinase C zeta type [K18952; EC 2.7.11.13]
GDF6 (123585722): growth differentiation factor 6 [K20012]
GDF7 (123581486): growth differentiation factor 7 [K20013]
DLG3 (123593987): discs large protein 3 [K21098]
BMP2 (123580486): bone morphogenetic protein 2 [K21283]
SMAD3 (123582836): mothers against decapentaplegic homolog 3 [K23605]
DLG5 (123576655): discs large protein 5 [K24050]

Name of this pathway: Hippo signaling pathway - Leopardus geoffroyi (Geoffroy's cat)
KEGG pathway lgf04390
Class: Environmental Information Processing > Signal transduction
